L-lysine biosynthesis via DAP pathway in Vagococcus hydrophili

Class: Amino-acid biosynthesis. Proteins placed by automatic annotation (unreviewed entries).

Sub-pathway: (S)-tetrahydrodipicolinate from L-aspartate
Step 1 of 4: aspartate kinase (EC 2.7.2.4). Genes: G7082_02455 (A0A6G8AQY3)
  L-aspartate + ATP = 4-phospho-L-aspartate + ADP [RHEA:23776]
Step 2 of 4: aspartate-semialdehyde dehydrogenase (EC 1.2.1.11). Genes: asd (G7082_03470, A0A6G8ARV7)
  L-aspartate 4-semialdehyde + phosphate + NADP(+) = 4-phospho-L-aspartate + NADPH + H(+) [RHEA:24284]
